RNA processing > RNA modification > tRNA maturation > tRNA acetylation > tRNA cytidine acetyltransferase
Spirodela polyrhiza, MapMan bin assignment (MapMan store resource 545)

Identifier: 16.2.4.11.1
Parent bin: RNA processing > RNA modification > tRNA maturation > tRNA acetylation

Genes assigned to this bin (1):
- spipo18g0000500
